Organism: Pseudomonas nabeulensis. Proteins placed by automatic annotation (unreviewed entries).

Sub-pathway: L-threonine from L-aspartate
Step 1 of 5: aspartate kinase (EC 2.7.2.4). Genes: DYL61_24615 (A0A4Z0AP59)
  L-aspartate + ATP = 4-phospho-L-aspartate + ADP [RHEA:23776]
Step 2 of 5: aspartate-semialdehyde dehydrogenase (EC 1.2.1.11). Genes: asd (DYL61_06895, A0A4Z0B8K4)
  L-aspartate 4-semialdehyde + phosphate + NADP(+) = 4-phospho-L-aspartate + NADPH + H(+) [RHEA:24284]
Step 3 of 5: homoserine dehydrogenase (EC 1.1.1.3). Genes: DYL61_02495 (A0A4Z0B9V7)
  L-homoserine + NAD(+) = L-aspartate 4-semialdehyde + NADH + H(+) [RHEA:15757]
Step 4 of 5: homoserine kinase (EC 2.7.1.39). Genes: thrB (DYL61_17180, A0A4Z0B1C2)
  L-homoserine + ATP = O-phospho-L-homoserine + ADP + H(+) [RHEA:13985]
Step 5 of 5: threonine synthase (EC 4.2.3.1). Genes: DYL61_02500 (A0A4Z0B8X8)
  O-phospho-L-homoserine + H2O = L-threonine + phosphate [RHEA:10840]

Pathway: L-threonine biosynthesis (amino-acid biosynthesis) in Pseudomonas nabeulensis.
